urea cycle

Organism: Oryza glaberrima
Source: OglaberrimaCyc enzyme list, placed on PMN pathways by enzyme name (computationally predicted pathway/genome database)

Steps:
1. 2 ATP + hydrogen carbonate + ammonium => 2 ADP + phosphate + carbamoyl phosphate + 2 H+ (EC 6.3.4.16; RXN-13202)
   enzyme: ammonia-dependent carbamoyl-phosphate synthase, encoded by ORGLA01G0165700
2. L-ornithine + carbamoyl phosphate <=> H+ + L-citrulline + phosphate (EC 2.1.3.3; ORNCARBAMTRANSFER-RXN)
   enzyme: ornithine carbamoyltransferase, encoded by ORGLA02G0252200
   follows step 5
3. L-aspartate + L-citrulline + ATP => H+ + L-arginino-succinate + diphosphate + AMP (EC 6.3.4.5; ARGSUCCINSYN-RXN)
   enzyme: argininosuccinate synthase, encoded by ORGLA12G0064400
4. L-arginino-succinate => L-arginine + fumarate (EC 4.3.2.1; ARGSUCCINLYA-RXN)
   enzyme: argininosuccinate lyase, encoded by ORGLA03G0361900, ORGLA03G0362000, ORGLA03G0140200
5. H2O + L-arginine => urea + L-ornithine (EC 3.5.3.1; ARGINASE-RXN)
   enzyme: arginase, encoded by ORGLA04G0003200

Genes (7): ORGLA01G0165700, ORGLA02G0252200, ORGLA12G0064400, ORGLA03G0361900, ORGLA03G0362000, ORGLA03G0140200, ORGLA04G0003200

Identifier: PWY-4984
Synonyms: Krebs ornithine cycle; Krebs-Henseleit cycle
Pathway class: Nitrogen Compound Metabolism
Evidence in the reference record: computational

Summary (from the reference record of this pathway):
General background: L-arginine is an essential protein amino acid which is involved in a variety of vital cellular and developmental functions and is metabolized in several pathways, e.g. in the urea cycle (this pathway). Arginine contributes to the biosynthesis of polyamines (compare superpathway of polyamine biosynthesis), represents a storage and transport form of nitrogen and is a precursor for the formation of the signaling molecule nitric oxide (NO) (see citrulline-nitric oxide cycle) [PMID 13958361]. It has been shown that in plants arginine embodies the highest amount of free amino acid nitrogen which can reach up to 50% in developing seedlings [PMID 16666818]. In this cycle urea is formed from two amino groups stemming from arginine and ammonia. In comparison to ammonia urea is a rather nontoxic compound and may serve as storage compound for recyclable nitrogen. About the pathway: Most but not all enzymes involved in the urea cycle have been characterized in plants. While information about argininosuccinate synthase and carbamoyl phosphate synthase (ammonia) remains sparse the three residual enzymes, ornithine carbamoyltransferase, argininosuccinate lyase and arginase have been distinguished in Arabidopsis thaliana. The cDNA encoding for ornithine carbamoyltransferase (OTC) catalyzing the formation of citrulline has been identified from a T-DNA-tagged mutant [PMID 10561504] and the argininosuccinate lyase, the enzyme that reversibly converts argininosuccinate to arginine and fumarate has been partially purified from Arabidopsis [PMID 17651442]. The last step in the pathway the hydrolyzation of arginine to form ornithine under the liberation of urea is catalyzed by arginase. The enzymatic activity has bee confirmed by functional complementation of an arginase-deficient yeast mutant [PMID 7770544]. Arginase has been localized to mitochondria in soybean [PMID 10787060] which is also expected to be the case for other plants. Therefore arginine must enter the mitochondrion for further metabolization (e.g. arginase), and the resulting ornithine is exported from this organelle indicating the existence of amino acid transporters involved in the pathway. Recently mitochondrial transporters specific for arginine have been found and characterized in Arabidopsis supporting the current view of the pathway [PMID 16730327].
